# Nucleotide metabolism > pyrimidines > salvage pathway

Organism: Arabidopsis thaliana
Source: MapMan bin assignment (Mercator4 X4, Ensembl Plants 39)

Nucleotide metabolism > pyrimidines > salvage pathway > bifunctional uridine kinase and uracil phosphoribosyltransferase (4):
- UKL5 (uridine kinase-like 5)
- UKL2 (uridine kinase-like 2)
- UKL4 (uridine kinase-like 4)
- UKL3 (uridine kinase-like 3)

Nucleotide metabolism > pyrimidines > salvage pathway > cytidine deaminase (9):
AT4G29610 AT4G29600 AT4G29640 AT4G29650 CDA1 AT4G29570 AT4G29580 AT4G29620 AT4G29630

Nucleotide metabolism > pyrimidines > salvage pathway > ribokinase (1):
AT1G17160

Identifier: 6.2.4
Parent bin: Nucleotide metabolism > pyrimidines
Child terms with annotated genes: Nucleotide metabolism > pyrimidines > salvage pathway > bifunctional uridine kinase and uracil phosphoribosyltransferase (4); Nucleotide metabolism > pyrimidines > salvage pathway > cytidine deaminase (9); Nucleotide metabolism > pyrimidines > salvage pathway > ribokinase (1)
